One subsystem of AGORA2 Lachnospiraceae nov ERR2221097, a genome-scale metabolic model of Lachnospiraceae nov ERR2221097, version 2.01: 11 reactions and 13 genes.
Reactions are grouped by the subsystem they have in other AGORA2 strains.

- N,N-diacetylchitobiose + H2O <=> 2 N-acetyl-D-glucosamine in the cytoplasm. Hexosaminidase (EC 3.2.1.52), encoded by ERR2221097.contigs.RAST.CDS.2212 or ERR2221097.contigs.RAST.CDS.700.
- N-acetyl-D-mannosamine 6-phosphate(2-) <=> N-acetyl-D-glucosamine 6-phosphate(2-) in the cytoplasm. N-acetylmannosamine 6-phosphate epimerase (EC 5.1.3.9), encoded by ERR2221097.contigs.RAST.CDS.2409.
- N-acetyl-D-glucosamine 6-phosphate(2-) + H2O => Acetate + D-Glucosamine 6-phosphate in the cytoplasm. N-Acetylglucosamine-6-Phosphate Deacetylase (EC 3.5.1.25), encoded by ERR2221097.contigs.RAST.CDS.2411.
- D-Glucosamine 6-phosphate + H2O => D-Fructose 6-phosphate + Ammonium in the cytoplasm. Glucosamine-6-Phosphate Deaminase (EC 3.5.99.6), encoded by ERR2221097.contigs.RAST.CDS.2407.
- D-Fructose 6-phosphate + L-glutamine => D-Glucosamine 6-phosphate + L-glutamate in the cytoplasm. Glutamine-Fructose-6-Phosphate Transaminase (EC 2.6.1.16), encoded by ERR2221097.contigs.RAST.CDS.2285.
- N-Acetyl-D-glucosamine 1-phosphate + H+ + UTP => Diphosphate + UDP-N-acetyl-alpha-D-glucosamine(2-) in the cytoplasm. UDP-N-Acetylglucosamine Diphosphorylase (EC 2.7.7.23), encoded by ERR2221097.contigs.RAST.CDS.2867 and unknown gene.
- UDP-N-acetyl-alpha-D-glucosamine(2-) <=> UDP-N-acetyl-D-mannosamine in the cytoplasm. UDP-N-acetylglucosamine 2-epimerase (EC 5.1.3.14), no gene assigned.
- UDP-N-acetyl-D-mannosamine + Undecaprenyl diphospho N-acetyl-glucosamine <=> N-Acetyl-beta-D-mannosaminyl-1,4-N-acetyl-D- glucosaminyldiphosphoundecaprenol + H+ + UDP in the cytoplasm. beta-1,4-N-acetylmannosaminyltransferase (EC 2.4.1.187), no gene assigned.
- UDP-N-acetyl-alpha-D-glucosamine(2-) <=> UDP-N-acetyl-D-galactosamine(2-) in the cytoplasm. UDP-N-Acetylglucosamine 4-Epimerase (EC 5.1.3.7), encoded by ERR2221097.contigs.RAST.CDS.29 or ERR2221097.contigs.RAST.CDS.1921 or ERR2221097.contigs.RAST.CDS.1901.
- Phosphoenolpyruvate + UDP-N-acetyl-alpha-D-glucosamine(2-) <=> phosphate + UDP-N-acetyl-3-O-(1-carboxyvinyl)-D-glucosamine in the cytoplasm. UDP-N-acetylglucosamine 1-carboxyvinyltransferase (EC 2.5.1.7), encoded by ERR2221097.contigs.RAST.CDS.498.
- UDP-D-galactose(2-) => UDP-D-galacto-1,4-furanose in the cytoplasm. UDPgalactopyranose mutase (EC 5.4.99.9), encoded by ERR2221097.contigs.RAST.CDS.2001 or ERR2221097.contigs.RAST.CDS.1890.

Subsystem: Aminosugar metabolism